# C5-Branched dibasic acid metabolism - Serratia plymuthica AS9
KEGG pathway srr00660
Organism: Serratia plymuthica AS9 (Prokaryotes > Bacteria > Enterobacteria > Serratia)
Genes are placed on KEGG's reference pathway by orthology. The organism may not use every step.
Class: Metabolism > Carbohydrate metabolism

## Isoleucine biosynthesis, pyruvate => 2-oxobutanoate (module M00535, partly present)
1. Pyruvate => (R)-2-Methylmalate. Reaction R07399. No gene is listed for this step.
2. (R)-2-Methylmalate <=> 2-Methylmaleate. (R)-2-Methylmalate <=> 2-Methylmaleate + H2O (R03896, EC 4.2.1.35). Catalysed by 3-isopropylmalate/(R)-2-methylmalate dehydratase large subunit: SerAS9_0677; 3-isopropylmalate/(R)-2-methylmalate dehydratase small subunit: SerAS9_0676.
3. 2-Methylmaleate <=> D-erythro-3-Methylmalate. 2-Methylmaleate + H2O <=> D-erythro-3-Methylmalate (R03898, EC 4.2.1.35). Catalysed by 3-isopropylmalate/(R)-2-methylmalate dehydratase large subunit: SerAS9_0677; 3-isopropylmalate/(R)-2-methylmalate dehydratase small subunit: SerAS9_0676.
4. D-erythro-3-Methylmalate <=> 2-Oxobutanoate. 2-Oxobutanoate + CO2 + NADH + H+ <=> D-erythro-3-Methylmalate + NAD+ (R00994, EC 1.1.1.85). Catalysed by 3-isopropylmalate dehydrogenase: SerAS9_0678.

## Further reactions
- Pyruvate => (S)-2-Acetolactate. (S)-2-Acetolactate + CO2 <=> 2 Pyruvate (R00226, EC 2.2.1.6). Catalysed by acetolactate synthase I/II/III large subunit: SerAS9_0682, SerAS9_0668, SerAS9_3491, SerAS9_4162, SerAS9_3625, SerAS9_4853; acetolactate synthase I/III small subunit: SerAS9_0683, SerAS9_0667; acetolactate synthase II small subunit: SerAS9_4852.
- (S)-2-Acetolactate => (R)-Acetoin. (S)-2-Acetolactate <=> (R)-Acetoin + CO2 (R02948, EC 4.1.1.5). Catalysed by acetolactate decarboxylase: SerAS9_3626.
- Itaconate <=> Itaconyl-CoA. ATP + Itaconate + CoA <=> ADP + Orthophosphate + Itaconyl-CoA (R02404, EC 6.2.1.5). Catalysed by succinyl-CoA synthetase alpha subunit: SerAS9_1242; succinyl-CoA synthetase beta subunit: SerAS9_1241.
